A KEGG organism pathway
Organism: Pontibacter actiniarum (Prokaryotes > Bacteria > Bacteroidota > Pontibacter)
Derived from the reference map by orthology, which does not show that the pathway is active here.
Only part of this genome's gene assignments is listed here.

## Reaction sequence 1
Step 1: UDP-glucose => UDP-glucuronate. UDP-glucose + H2O + 2 NAD+ <=> UDP-glucuronate + 2 NADH + 2 H+ (R00286, EC 1.1.1.22). Catalysed by UDPglucose 6-dehydrogenase: CA264_13410.
Step 2: UDP-glucuronate <=> UDP-D-galacturonate (R01385, EC 5.1.3.6). Catalysed by UDP-glucuronate 4-epimerase: CA264_00975, CA264_12660, CA264_20195.

## Further reactions
* D-Glucuronolactone <=> D-Glucarate. D-Glucuronolactone + NAD+ + 2 H2O <=> D-Glucarate + NADH + H+ (R02957, EC 1.2.1.3). Catalysed by aldehyde dehydrogenase (NAD+): CA264_09240, CA264_13495.
* 2,5-Dioxopentanoate <=> 2-Oxoglutarate. 2,5-Dioxopentanoate + NADP+ + H2O <=> 2-Oxoglutarate + NADPH + H+ (R00264, EC 1.2.1.3). Catalysed by aldehyde dehydrogenase (NAD+): CA264_09240, CA264_13495.
* 3-Dehydro-L-gulonate <=> (4R,5S)-4,5,6-Trihydroxy-2,3-dioxohexanoate. 3-Dehydro-L-gulonate + NAD+ <=> (4R,5S)-4,5,6-Trihydroxy-2,3-dioxohexanoate + NADH + H+ (R02637, EC 1.1.1.130). Catalysed by 3-dehydro-L-gulonate 2-dehydrogenase: CA264_18075.
* 3-Dehydro-L-gulonate <=> (4R,5S)-4,5,6-Trihydroxy-2,3-dioxohexanoate. 3-Dehydro-L-gulonate + NADP+ <=> (4R,5S)-4,5,6-Trihydroxy-2,3-dioxohexanoate + NADPH + H+ (R02639, EC 1.1.1.130). Catalysed by 3-dehydro-L-gulonate 2-dehydrogenase: CA264_18075.

The pathway described above: Ascorbate and aldarate metabolism - Pontibacter actiniarum
KEGG pathway pact00053
Class: Metabolism > Carbohydrate metabolism

## Modules complete in this genome
* UDP-GlcA/GalA biosynthesis, UDP-Glc => UDP-GlcA => UDP-GalA (M00999)
